One subsystem of 1987584.7 (emmamglass/ProbioticsAndWomensHealth), a genome-scale metabolic model of Shewanella carassii: 20 reactions and 13 genes.
The model file names no subsystems; reactions are grouped by the subsystem or pathway that their identifiers have in BiGG, VMH, KEGG or MetaCyc, so a group may be only a fragment of its pathway.
Gene identifiers with a prefix, such as salg:BS332_02480, appear to be sequence matches in KEGG and can belong to other species.

- GSH + 2,3-Epoxyaflatoxin B1 <=> Aflatoxin B1exo-8,9-epoxide-GSH in the cytosol. glutathione-S-transferase (EC 2.5.1.18), encoded by salg:BS332_02480 or ipa:Isop_1001 or sjp:SJA_C1-19860 or sphk:SKP52_21670 or bxe:Bxe_B1268 or abs:AZOBR_p1130155 or salg:BS332_07720 or mrm:A7982_02346 or cmp:Cha6605_2176 or psya:AOT82_342 or salg:BS332_12425 or hsi:BOX17_13615.
- 2,2-Dichlorooxirane + GSH <=> 2-(S-Glutathionyl)acetyl chloride + H+ + Cl- in the cytosol. 1,1-Dichloroethylene-Epoxide:Glutathione S-(Chloroepoxyethyl)Transferase [2-(S-Glutathionyl)Acetyl-Chloride-Forming] (EC 2.5.1.18), encoded by salg:BS332_02480 or ipa:Isop_1001 or sjp:SJA_C1-19860 or sphk:SKP52_21670 or bxe:Bxe_B1268 or abs:AZOBR_p1130155 or salg:BS332_07720 or mrm:A7982_02346 or cmp:Cha6605_2176 or psya:AOT82_342 or salg:BS332_12425 or hsi:BOX17_13615.
- TCE + GSH <=> DCVG + H+ + Cl- in the cytosol. Trichloroethene:Glutathione S-(1,2-Dichlorovinyl)Transferase (EC 2.5.1.18), encoded by salg:BS332_02480 or ipa:Isop_1001 or sjp:SJA_C1-19860 or sphk:SKP52_21670 or bxe:Bxe_B1268 or abs:AZOBR_p1130155 or salg:BS332_07720 or mrm:A7982_02346 or cmp:Cha6605_2176 or psya:AOT82_342 or salg:BS332_12425 or hsi:BOX17_13615.
- GSH + 2-(S-Glutathionyl)acetyl chloride <=> 2-(S-Glutathionyl)acetyl glutathione + H+ + Cl- in the cytosol. 2-(S-Glutathionyl)Acetyl-Chloride:Glutathione 2-(S-Glutathionyl)Acetyltransferase (EC 2.5.1.18), encoded by salg:BS332_02480 or ipa:Isop_1001 or sjp:SJA_C1-19860 or sphk:SKP52_21670 or bxe:Bxe_B1268 or abs:AZOBR_p1130155 or salg:BS332_07720 or mrm:A7982_02346 or cmp:Cha6605_2176 or psya:AOT82_342 or salg:BS332_12425 or hsi:BOX17_13615.
- Chloroacetyl chloride + GSH <=> S-(2-Chloroacetyl)glutathione + H+ + Cl- in the cytosol. Chloroacetyl-Chloride:Glutathione S-Chloroacetyltransferase (EC 2.5.1.18), encoded by salg:BS332_02480 or ipa:Isop_1001 or sjp:SJA_C1-19860 or sphk:SKP52_21670 or bxe:Bxe_B1268 or abs:AZOBR_p1130155 or salg:BS332_07720 or mrm:A7982_02346 or cmp:Cha6605_2176 or psya:AOT82_342 or salg:BS332_12425 or hsi:BOX17_13615.
- 1-Nitronaphthalene-5,6-oxide + GSH <=> 1-Nitro-5-hydroxy-6-glutathionyl-5,6-dihydronaphthalene in the cytosol. 1-Nitro-5-Hydroxy-6-Glutathionyl-5,6-Dihydronaphthalene Glutathione-Lyase (Epoxide-Forming) (EC 2.5.1.18), encoded by salg:BS332_02480 or ipa:Isop_1001 or sjp:SJA_C1-19860 or sphk:SKP52_21670 or bxe:Bxe_B1268 or abs:AZOBR_p1130155 or salg:BS332_07720 or mrm:A7982_02346 or cmp:Cha6605_2176 or psya:AOT82_342 or salg:BS332_12425 or hsi:BOX17_13615.
- 1-Nitronaphthalene-7,8-oxide + GSH <=> 1-Nitro-7-hydroxy-8-glutathionyl-7,8-dihydronaphthalene in the cytosol. 1-Nitro-7-Hydroxy-8-Glutathionyl-7,8-Dihydronaphthalene Glutathione-Lyase (Epoxide-Forming) (EC 2.5.1.18), encoded by salg:BS332_02480 or ipa:Isop_1001 or sjp:SJA_C1-19860 or sphk:SKP52_21670 or bxe:Bxe_B1268 or abs:AZOBR_p1130155 or salg:BS332_07720 or mrm:A7982_02346 or cmp:Cha6605_2176 or psya:AOT82_342 or salg:BS332_12425 or hsi:BOX17_13615.
- Bromobenzene-2,3-oxide + GSH <=> 2,3-Dihydro-2-S-glutathionyl-3-hydroxy bromobenzene in the cytosol. 2,3-Dihydro-2-S-Glutathionyl-3-Hydroxy Bromobenzene Glutathione-Lyase (Epoxide-Forming) (EC 2.5.1.18), encoded by salg:BS332_02480 or ipa:Isop_1001 or sjp:SJA_C1-19860 or sphk:SKP52_21670 or bxe:Bxe_B1268 or abs:AZOBR_p1130155 or salg:BS332_07720 or mrm:A7982_02346 or cmp:Cha6605_2176 or psya:AOT82_342 or salg:BS332_12425 or hsi:BOX17_13615.
- Benzo[a]pyrene-cis-7,8-dihydrodiol + GSH <=> H2O + 7,8-Dihydro-7-hydroxy-8-S-glutathionyl-benzo[a]pyrene in the cytosol. 7,8-dihydro-7-hydroxy-8-S-glutathionyl-benzo[a]pyrene hydrolase (EC 2.5.1.18), encoded by salg:BS332_02480 or ipa:Isop_1001 or sjp:SJA_C1-19860 or sphk:SKP52_21670 or bxe:Bxe_B1268 or abs:AZOBR_p1130155 or salg:BS332_07720 or mrm:A7982_02346 or cmp:Cha6605_2176 or psya:AOT82_342 or salg:BS332_12425 or hsi:BOX17_13615.
- (1S,2R)-Naphthalene epoxide + GSH <=> (1S)-Hydroxy-(2S)-glutathionyl-1,2-dihydronaphthalene in the cytosol. (1S)-Hydroxy-(2S)-Glutathionyl-1,2-Dihydronaphthalene Glutathione-Lyase (Epoxide-Forming) (EC 2.5.1.18), encoded by salg:BS332_02480 or ipa:Isop_1001 or sjp:SJA_C1-19860 or sphk:SKP52_21670 or bxe:Bxe_B1268 or abs:AZOBR_p1130155 or salg:BS332_07720 or mrm:A7982_02346 or cmp:Cha6605_2176 or psya:AOT82_342 or salg:BS332_12425 or hsi:BOX17_13615.
- 2,2-Dichloroacetaldehyde + GSH <=> S-(2,2-Dichloro-1-hydroxy)ethyl glutathione in the cytosol. S-(2,2-Dichloro-1-Hydroxy)Ethyl-Glutathione 2,2-Dichloroacetaldehyde-Lyase (Glutathione-Forming) (EC 2.5.1.18), encoded by salg:BS332_02480 or ipa:Isop_1001 or sjp:SJA_C1-19860 or sphk:SKP52_21670 or bxe:Bxe_B1268 or abs:AZOBR_p1130155 or salg:BS332_07720 or mrm:A7982_02346 or cmp:Cha6605_2176 or psya:AOT82_342 or salg:BS332_12425 or hsi:BOX17_13615.
- Benzo[a]pyrene-4,5-oxide + GSH <=> 4,5-Dihydro-4-hydroxy-5-S-glutathionyl-benzo[a]pyrene in the cytosol. 4,5-Dihydro-4-Hydroxy-5-S-Glutathionyl-Benzo[A]Pyrene Glutathione-Lyase (Epoxide-Forming) (EC 2.5.1.18), encoded by salg:BS332_02480 or ipa:Isop_1001 or sjp:SJA_C1-19860 or sphk:SKP52_21670 or bxe:Bxe_B1268 or abs:AZOBR_p1130155 or salg:BS332_07720 or mrm:A7982_02346 or cmp:Cha6605_2176 or psya:AOT82_342 or salg:BS332_12425 or hsi:BOX17_13615.
- 2-Bromoacetaldehyde + GSH <=> HBr + S-(Formylmethyl)glutathione + H+ in the cytosol. 2-Bromoacetaldehyde:Glutathione S-(Formylmethyl)Transferase (EC 2.5.1.18), encoded by salg:BS332_02480 or ipa:Isop_1001 or sjp:SJA_C1-19860 or sphk:SKP52_21670 or bxe:Bxe_B1268 or abs:AZOBR_p1130155 or salg:BS332_07720 or mrm:A7982_02346 or cmp:Cha6605_2176 or psya:AOT82_342 or salg:BS332_12425 or hsi:BOX17_13615.
- 1,2-Dibromoethane + GSH <=> Glutathione episulfonium ion + H+ + 2 HBr in the cytosol. 1,2-Dibromoethane:Glutathione Ethylenetransferase (EC 2.5.1.18), encoded by salg:BS332_02480 or ipa:Isop_1001 or sjp:SJA_C1-19860 or sphk:SKP52_21670 or bxe:Bxe_B1268 or abs:AZOBR_p1130155 or salg:BS332_07720 or mrm:A7982_02346 or cmp:Cha6605_2176 or psya:AOT82_342 or salg:BS332_12425 or hsi:BOX17_13615.
- GSH + (1S,2R)-Naphthalene epoxide <=> (1R)-Glutathionyl-(2R)-hydroxy-1,2-dihydronaphthalene in the cytosol. (1R)-Glutathionyl-(2R)-Hydroxy-1,2-Dihydronaphthalene Glutathione-Lyase (Epoxide-Forming) (EC 2.5.1.18), encoded by salg:BS332_02480 or ipa:Isop_1001 or sjp:SJA_C1-19860 or sphk:SKP52_21670 or bxe:Bxe_B1268 or abs:AZOBR_p1130155 or salg:BS332_07720 or mrm:A7982_02346 or cmp:Cha6605_2176 or psya:AOT82_342 or salg:BS332_12425 or hsi:BOX17_13615.
- Bromobenzene-3,4-oxide + GSH <=> 3,4-Dihydro-3-hydroxy-4-S-glutathionyl bromobenzene in the cytosol. 3,4-Dihydro-3-Hydroxy-4-S-Glutathionyl Bromobenzene Glutathione-Lyase (Epoxide-Forming) (EC 2.5.1.18), encoded by salg:BS332_02480 or ipa:Isop_1001 or sjp:SJA_C1-19860 or sphk:SKP52_21670 or bxe:Bxe_B1268 or abs:AZOBR_p1130155 or salg:BS332_07720 or mrm:A7982_02346 or cmp:Cha6605_2176 or psya:AOT82_342 or salg:BS332_12425 or hsi:BOX17_13615.
- GSH + 1-Nitronaphthalene-5,6-oxide <=> 1-Nitro-5-glutathionyl-6-hydroxy-5,6-dihydronaphthalene in the cytosol. 1-Nitro-5-Glutathionyl-6-Hydroxy-5,6-Dihydronaphthalene Glutathione-Lyase (Epoxide-Forming) (EC 2.5.1.18), encoded by salg:BS332_02480 or ipa:Isop_1001 or sjp:SJA_C1-19860 or sphk:SKP52_21670 or bxe:Bxe_B1268 or abs:AZOBR_p1130155 or salg:BS332_07720 or mrm:A7982_02346 or cmp:Cha6605_2176 or psya:AOT82_342 or salg:BS332_12425 or hsi:BOX17_13615.
- (1R,2S)-Naphthalene epoxide + GSH <=> (1R)-Hydroxy-(2R)-glutathionyl-1,2-dihydronaphthalene in the cytosol. (1R)-Hydroxy-(2R)-Glutathionyl-1,2-Dihydronaphthalene Glutathione-Lyase (Epoxide-Forming) (EC 2.5.1.18), encoded by salg:BS332_02480 or ipa:Isop_1001 or sjp:SJA_C1-19860 or sphk:SKP52_21670 or bxe:Bxe_B1268 or abs:AZOBR_p1130155 or salg:BS332_07720 or mrm:A7982_02346 or cmp:Cha6605_2176 or psya:AOT82_342 or salg:BS332_12425 or hsi:BOX17_13615.
- GSH + 1-Nitronaphthalene-7,8-oxide <=> 1-Nitro-7-glutathionyl-8-hydroxy-7,8-dihydronaphthalene in the cytosol. 1-Nitro-7-Glutathionyl-8-Hydroxy-7,8-Dihydronaphthalene Glutathione-Lyase (Epoxide-Forming) (EC 2.5.1.18), encoded by salg:BS332_02480 or ipa:Isop_1001 or sjp:SJA_C1-19860 or sphk:SKP52_21670 or bxe:Bxe_B1268 or abs:AZOBR_p1130155 or salg:BS332_07720 or mrm:A7982_02346 or cmp:Cha6605_2176 or psya:AOT82_342 or salg:BS332_12425 or hsi:BOX17_13615.
- Chloral hydrate + NADH + H+ <=> Trichloroethanol + H2O + NAD in the cytosol. Trichloroethanol:NAD+ oxidoreductase (EC 1.1.1.1), encoded by salg:BS332_19575.

Subsystem: Metabolism of xenobiotics by cytochrome P450